# Peroxisome - Halobaculum roseum
KEGG pathway hre04146
Organism: Halobaculum roseum (Prokaryotes > Archaea > Methanobacteriota > Halobaculum)
Derived from the reference map by orthology, which does not show that the pathway is active here.
Class: Cellular Processes > Transport and catabolism

Genes:
- K6T36_04660: long-chain fatty acid--CoA ligase [K01897; EC 6.2.1.3]
- K6T36_08005: long-chain fatty acid--CoA ligase [K01897; EC 6.2.1.3]
- mvk (K6T36_02380): mevalonate kinase [K00869; EC 2.7.1.36]
- K6T36_04060: alanine--glyoxylate aminotransferase family protein [K00830; EC 2.6.1.44, 2.6.1.45, 2.6.1.51]
- icd (K6T36_13905): isocitrate dehydrogenase (NADP(+)) [K00031; EC 1.1.1.42]
- K6T36_02525: superoxide dismutase [K04564; EC 1.15.1.1]
- K6T36_03930: superoxide dismutase [K04564; EC 1.15.1.1]
